One subsystem of KBase model GCF_001017435.1, a genome-scale metabolic model of Caldimonas brevitalea: 41 reactions and 82 genes.
The model file names no subsystems; reactions are grouped by the subsystem or pathway that their identifiers have in BiGG, VMH, KEGG or MetaCyc, so a group may be only a fragment of its pathway.

reaction | equation | compartment | EC | gene rule | PMID
Cob(1)alamin transport via ABC system | H2O [cytosol] + ATP [cytosol] + Cbl [extracellular space] => ADP [cytosol] + Phosphate [cytosol] + H+ [cytosol] + Cbl [cytosol] | several | 3.6.3.33 | AAW51_RS12065 and AAW51_RS12040 | -
D-glucosamine transport via PEP:Pyr PTS | Phosphoenolpyruvate [cytosol] + GLUM [extracellular space] <=> Pyruvate [cytosol] + D-Glucosamine phosphate [cytosol] | several | - | AAW51_RS23720 | -
D-fructose transport via PEP:Pyr PTS | Phosphoenolpyruvate [cytosol] + D-Fructose [extracellular space] <=> Pyruvate [cytosol] + D-fructose-1-phosphate [cytosol] | several | - | AAW51_RS23720 | -
mannitol transport via PEP:Pyr PTS | Phosphoenolpyruvate [cytosol] + D-Mannitol [extracellular space] <=> Pyruvate [cytosol] + D-mannitol-1-phosphate [cytosol] | several | - | AAW51_RS23720 | -
maltose transport via PEP:Pyr PTS | Phosphoenolpyruvate [cytosol] + Maltose [extracellular space] <=> Pyruvate [cytosol] + maltose-6-phosphate [cytosol] | several | - | (AAW51_RS08945 and AAW51_RS15040) or AAW51_RS23720 | -
sucrose transport via PEP:Pyr PTS | Phosphoenolpyruvate [cytosol] + Sucrose [extracellular space] <=> Pyruvate [cytosol] + 6-Phosphosucrose [cytosol] | several | - | AAW51_RS23720 | -
Galactitol transport via PEP:Pyr PTS | Phosphoenolpyruvate [cytosol] + Dulcose [extracellular space] <=> Pyruvate [cytosol] + Galactitol 1-phosphate [cytosol] | several | - | AAW51_RS23720 | -
N-Acetyl-D-glucosamine transport via PEP:Pyr PTS | Phosphoenolpyruvate [cytosol] + N-Acetyl-D-glucosamine [extracellular space] <=> Pyruvate [cytosol] + N-Acetyl-D-glucosamine 6-phosphate [cytosol] | several | - | AAW51_RS23720 | -
arbutin transport via PEP:Pyr PTS | Phosphoenolpyruvate [cytosol] + Ursin [extracellular space] <=> Pyruvate [cytosol] + Arbutin-6P [cytosol] | several | - | AAW51_RS23720 | -
D-sorbitol transport via PEP:Pyr PTS | Phosphoenolpyruvate [cytosol] + Sorbitol [extracellular space] <=> Pyruvate [cytosol] + Sorbitol 6-phosphate [cytosol] | several | - | AAW51_RS23720 | -
D-mannose transport via PEP:Pyr PTS | Phosphoenolpyruvate [cytosol] + D-Mannose [extracellular space] <=> Pyruvate [cytosol] + D-mannose-6-phosphate [cytosol] | several | - | AAW51_RS23720 | -
D-glucose transport via PEP:Pyr PTS | D-Glucose [extracellular space] + Phosphoenolpyruvate [cytosol] <=> Pyruvate [cytosol] + D-glucose-6-phosphate [cytosol] | several | - | AAW51_RS23720 | -
trehalose transport via PEP:Pyr PTS | Phosphoenolpyruvate [cytosol] + TRHL [extracellular space] <=> Pyruvate [cytosol] + Trehalose 6-phosphate [cytosol] | several | - | AAW51_RS23720 | -
ATP phosphohydrolase (glycerol-3-phosphate-importing) | H2O [cytosol] + ATP [cytosol] + Glycerol-3-phosphate [extracellular space] => ADP [cytosol] + Phosphate [cytosol] + H+ [cytosol] + Glycerol-3-phosphate [cytosol] | several | 3.6.3.20, 7.6.2.j | (AAW51_RS26495 and AAW51_RS26500 and AAW51_RS05995) or AAW51_RS06010 or (AAW51_RS06000 and AAW51_RS26485) or (AAW51_RS06005 and AAW51_RS26520 and AAW51_RS26490 and AAW51_RS26475) | -
nonpolar-amino-acid-transporting ATPase | H2O [cytosol] + ATP [cytosol] + L-Leucine [extracellular space] => ADP [cytosol] + Phosphate [cytosol] + H+ [cytosol] + L-Leucine [cytosol] | several | 3.6.3.22 | (AAW51_RS17995 and AAW51_RS23275 and AAW51_RS23950 and AAW51_RS02365 and AAW51_RS12995 and AAW51_RS19375) or (AAW51_RS02340 and AAW51_RS02350 and AAW51_RS12975 and AAW51_RS18000 and AAW51_RS07735) or (AAW51_RS17985 and AAW51_RS19385 and AAW51_RS23940 and AAW51_RS12985) or (AAW51_RS17990 and AAW51_RS02360 and AAW51_RS19380 and AAW51_RS23930 and AAW51_RS12990) or (AAW51_RS23270 and AAW51_RS19390 and AAW51_RS12980 and AAW51_RS02355 and AAW51_RS23935 and AAW51_RS17980) | -
arginine/ornithine antiporter | L-Arginine [extracellular space] + Ornithine [cytosol] <=> L-Arginine [cytosol] + Ornithine [extracellular space] | several | - | AAW51_RS19430 | -
nonpolar-amino-acid-transporting ATPase | H2O [cytosol] + ATP [cytosol] + L-Methionine [extracellular space] => ADP [cytosol] + Phosphate [cytosol] + L-Methionine [cytosol] + H+ [cytosol] | several | 3.6.3.22 | AAW51_RS09250 and AAW51_RS09255 | -
ethanesulfonate transport via ABC system | H2O [cytosol] + ATP [cytosol] + ethanesulfonate [extracellular space] => ADP [cytosol] + Phosphate [cytosol] + H+ [cytosol] + ethanesulfonate [cytosol] | several | - | AAW51_RS13505 and AAW51_RS13520 and AAW51_RS22835 and AAW51_RS22700 and AAW51_RS13515 and AAW51_RS22820 and AAW51_RS13510 and AAW51_RS13495 and AAW51_RS22840 and AAW51_RS13500 and AAW51_RS22815 and AAW51_RS13445 | -
ATP phosphohydrolase (taurine-importing) | H2O [cytosol] + ATP [cytosol] + Taurine [extracellular space] => ADP [cytosol] + Phosphate [cytosol] + H+ [cytosol] + Taurine [cytosol] | several | 3.6.3.36, 3.A.1.17.- | AAW51_RS13505 and AAW51_RS13520 and AAW51_RS22835 and AAW51_RS22700 and AAW51_RS13515 and AAW51_RS22820 and AAW51_RS13510 and AAW51_RS13495 and AAW51_RS22840 and AAW51_RS13500 and AAW51_RS22815 and AAW51_RS13445 | -
spermidine transport via ABC system | H2O [cytosol] + ATP [cytosol] + Spermidine [extracellular space] => ADP [cytosol] + Phosphate [cytosol] + H+ [cytosol] + Spermidine [cytosol] | several | 3.6.3.31 | AAW51_RS26775 and AAW51_RS14905 and AAW51_RS00450 and AAW51_RS14915 and AAW51_RS14910 | -
D-methionine transport via ABC system | H2O [cytosol] + ATP [cytosol] + D-Methionine [extracellular space] => ADP [cytosol] + Phosphate [cytosol] + H+ [cytosol] + D-Methionine [cytosol] | several | 7.4.2.j | AAW51_RS09250 and AAW51_RS09255 | -
putrescine transport via ABC system | H2O [cytosol] + ATP [cytosol] + Putrescine [extracellular space] => ADP [cytosol] + Phosphate [cytosol] + H+ [cytosol] + Putrescine [cytosol] | several | 3.6.3.31 | AAW51_RS26775 and AAW51_RS14905 and AAW51_RS00450 and AAW51_RS14915 and AAW51_RS14910 | -
L-arabinose transport via ABC system | H2O [cytosol] + ATP [cytosol] + L-Arabinose [extracellular space] => ADP [cytosol] + Phosphate [cytosol] + H+ [cytosol] + L-Arabinose [cytosol] | several | - | AAW51_RS14720 or AAW51_RS08955 | -
ATP phosphohydrolase (disaccharide-importing) | H2O [cytosol] + ATP [cytosol] + Amylotriose [extracellular space] => ADP [cytosol] + Phosphate [cytosol] + H+ [cytosol] + Amylotriose [cytosol] | several | 3.6.3.18 | (AAW51_RS08945 and AAW51_RS15040) or (AAW51_RS15055 and AAW51_RS15060 and AAW51_RS15640 and AAW51_RS15645 and AAW51_RS08950 and AAW51_RS15065 and AAW51_RS16840 and AAW51_RS15650) | -
ATP phosphohydrolase (polar-amino-acid-importing) | H2O [cytosol] + ATP [cytosol] + L-Aspartate [extracellular space] => ADP [cytosol] + Phosphate [cytosol] + L-Aspartate [cytosol] + H+ [cytosol] | several | 3.6.3.21 | AAW51_RS04965 and AAW51_RS04960 and AAW51_RS04970 and AAW51_RS04980 and AAW51_RS04975 | -
Maltose-ABC transport | H2O [cytosol] + ATP [cytosol] + Maltose [extracellular space] => ADP [cytosol] + Phosphate [cytosol] + H+ [cytosol] + Maltose [cytosol] | several | 3.6.3.18, 3.6.3.19, 3.A.1.1.- | (AAW51_RS08945 and AAW51_RS15040) or AAW51_RS08950 or AAW51_RS14720 or (AAW51_RS15055 and AAW51_RS15640 and AAW51_RS15060 and AAW51_RS15645 and AAW51_RS15065 and AAW51_RS16840 and AAW51_RS15650) | -
ATP phosphohydrolase (polar-amino-acid-importing) | H2O [cytosol] + ATP [cytosol] + L-Glutamate [extracellular space] => ADP [cytosol] + Phosphate [cytosol] + L-Glutamate [cytosol] + H+ [cytosol] | several | 3.6.3.21 | AAW51_RS04965 and AAW51_RS04960 and AAW51_RS04970 and AAW51_RS04980 and AAW51_RS04975 | -
Isethionate transport via ABC system | H2O [cytosol] + ATP [cytosol] + Isethionate [extracellular space] => ADP [cytosol] + Phosphate [cytosol] + H+ [cytosol] + Isethionate [cytosol] | several | - | AAW51_RS13505 and AAW51_RS13520 and AAW51_RS22835 and AAW51_RS22700 and AAW51_RS13515 and AAW51_RS22820 and AAW51_RS13510 and AAW51_RS13495 and AAW51_RS22840 and AAW51_RS13500 and AAW51_RS22815 and AAW51_RS13445 | -
butanesulfonate transport via ABC system | H2O [cytosol] + ATP [cytosol] + butanesulfonate [extracellular space] => ADP [cytosol] + Phosphate [cytosol] + H+ [cytosol] + butanesulfonate [cytosol] | several | - | AAW51_RS13505 and AAW51_RS13520 and AAW51_RS22835 and AAW51_RS22700 and AAW51_RS13515 and AAW51_RS22820 and AAW51_RS13510 and AAW51_RS13495 and AAW51_RS22840 and AAW51_RS13500 and AAW51_RS22815 and AAW51_RS13445 | -
Glycine betaine transport via ABC system | H2O [cytosol] + ATP [cytosol] + BET [extracellular space] => ADP [cytosol] + Phosphate [cytosol] + H+ [cytosol] + BET [cytosol] | several | 3.A.1.12.- | AAW51_RS03835 | -
nonpolar-amino-acid-transporting ATPase | H2O [cytosol] + ATP [cytosol] + L-Proline [extracellular space] => ADP [cytosol] + Phosphate [cytosol] + H+ [cytosol] + L-Proline [cytosol] | several | 3.6.3.22 | AAW51_RS03835 | -
monosaccharide-transporting ATPase | H2O [cytosol] + ATP [cytosol] + D-Ribose [extracellular space] => ADP [cytosol] + Phosphate [cytosol] + H+ [cytosol] + D-Ribose [cytosol] | several | 3.6.3.17 | AAW51_RS06540 and AAW51_RS06525 and AAW51_RS06550 | -
sulfoacetate transport via ABC system | H2O [cytosol] + ATP [cytosol] + Sulfoacetate [extracellular space] => ADP [cytosol] + Phosphate [cytosol] + H+ [cytosol] + Sulfoacetate [cytosol] | several | - | AAW51_RS13505 and AAW51_RS13515 and AAW51_RS13520 and AAW51_RS22700 and AAW51_RS22835 and AAW51_RS22820 and AAW51_RS13510 and AAW51_RS13495 and AAW51_RS22840 and AAW51_RS13500 and AAW51_RS22815 and AAW51_RS13445 | -
maltohexaose transport via ABC system | H2O [cytosol] + ATP [cytosol] + Maltohexaose [extracellular space] => ADP [cytosol] + Phosphate [cytosol] + H+ [cytosol] + Maltohexaose [cytosol] | several | - | (AAW51_RS08945 and AAW51_RS15040) or (AAW51_RS15645 and AAW51_RS15060) or (AAW51_RS15650 and AAW51_RS15065) or AAW51_RS08950 or (AAW51_RS15055 and AAW51_RS15640 and AAW51_RS16840) | -
Cyanate transport via proton symport | H+ [extracellular space] + Cyanate [extracellular space] <=> H+ [cytosol] + Cyanate [cytosol] | several | - | AAW51_RS25905 | -
nonpolar-amino-acid-transporting ATPase | H2O [cytosol] + ATP [cytosol] + L-Isoleucine [extracellular space] => ADP [cytosol] + Phosphate [cytosol] + H+ [cytosol] + L-Isoleucine [cytosol] | several | 3.6.3.22 | (AAW51_RS17995 and AAW51_RS23275 and AAW51_RS23950 and AAW51_RS02365 and AAW51_RS12995 and AAW51_RS19375) or (AAW51_RS02340 and AAW51_RS02350 and AAW51_RS12975 and AAW51_RS18000 and AAW51_RS07735) or (AAW51_RS17985 and AAW51_RS19385 and AAW51_RS23940 and AAW51_RS12985) or (AAW51_RS17990 and AAW51_RS02360 and AAW51_RS19380 and AAW51_RS23930 and AAW51_RS12990) or (AAW51_RS19390 and AAW51_RS23270 and AAW51_RS12980 and AAW51_RS02355 and AAW51_RS23935 and AAW51_RS17980) | -
methanesulfonate transport via ABC system | H2O [cytosol] + ATP [cytosol] + methanesulfonate [extracellular space] => ADP [cytosol] + Phosphate [cytosol] + H+ [cytosol] + methanesulfonate [cytosol] | several | - | AAW51_RS13505 and AAW51_RS13520 and AAW51_RS22835 and AAW51_RS22700 and AAW51_RS13515 and AAW51_RS22820 and AAW51_RS13510 and AAW51_RS13495 and AAW51_RS22840 and AAW51_RS13500 and AAW51_RS22815 and AAW51_RS13445 | -
ATP phosphohydrolase (polar-amino-acid-importing) | H2O [cytosol] + ATP [cytosol] + L-Glutamine [extracellular space] => ADP [cytosol] + Phosphate [cytosol] + L-Glutamine [cytosol] + H+ [cytosol] | several | 3.6.3.21, 7.4.2.1 | AAW51_RS24055 | -
nonpolar-amino-acid-transporting ATPase | H2O [cytosol] + ATP [cytosol] + L-Valine [extracellular space] => ADP [cytosol] + Phosphate [cytosol] + H+ [cytosol] + L-Valine [cytosol] | several | 3.6.3.22 | (AAW51_RS17995 and AAW51_RS23275 and AAW51_RS23950 and AAW51_RS02365 and AAW51_RS12995 and AAW51_RS19375) or (AAW51_RS02340 and AAW51_RS02350 and AAW51_RS12975 and AAW51_RS18000 and AAW51_RS07735) or (AAW51_RS17985 and AAW51_RS19385 and AAW51_RS23940 and AAW51_RS12985) or (AAW51_RS17990 and AAW51_RS02360 and AAW51_RS19380 and AAW51_RS23930 and AAW51_RS12990) or (AAW51_RS19390 and AAW51_RS23270 and AAW51_RS12980 and AAW51_RS02355 and AAW51_RS23935 and AAW51_RS17980) | -
D-Glucose-ABC transport | H2O [cytosol] + ATP [cytosol] + D-Glucose [extracellular space] => ADP [cytosol] + Phosphate [cytosol] + D-Glucose [cytosol] + H+ [cytosol] | several | 7.5.2.- | AAW51_RS14720 | -
manganese transport in via proton symport | Mn2+ [extracellular space] + H+ [extracellular space] => Mn2+ [cytosol] + H+ [cytosol] | several | 2.A.55.-.- | - | -

Subsystem: Transport, Inner Membrane